Organism: Paracoccus yeei. Proteins placed by automatic annotation (unreviewed entries).

Sub-pathway: heme A from heme O
Step 1 of 1: heme a synthase (EC 1.17.99.9). Genes: ctaA (A6J80_18655, A0A1V0GW94)
  Fe(II)-heme o + 2 A + H2O = Fe(II)-heme a + 2 AH2 [RHEA:63388]

Pathway: heme A biosynthesis (porphyrin-containing compound metabolism) in Paracoccus yeei.
